3-deoxy-D-manno-octulosonate biosynthesis in Deferribacter desulfuricans SSM1

Class: Carbohydrate biosynthesis. Proteins placed by automatic annotation (unreviewed entries).

Sub-pathway: 3-deoxy-D-manno-octulosonate from D-ribulose 5-phosphate
Step 2 of 3: 3-deoxy-8-phosphooctulonate synthase (EC 2.5.1.55). Genes: kdsA (DEFDS_1038, D3PD35)
  D-arabinose 5-phosphate + phosphoenolpyruvate + H2O = 3-deoxy-alpha-D-manno-2-octulosonate-8-phosphate + phosphate [RHEA:14053]
